# RNA processing > RNA surveillance > mRNA deadenylation-dependent decay > mRNA deadenylation > poly(A)-specific ribonuclease (PARN)

Organism: Davidia involucrata
Source: MapMan bin assignment (PLAZA 5.0)

Genes assigned to this bin (1):
- Dinv10340

Identifier: 16.4.2.1.1
Parent bin: RNA processing > RNA surveillance > mRNA deadenylation-dependent decay > mRNA deadenylation
